Organism: Pseudomonas indica. Proteins placed by automatic annotation (unreviewed entries).

Member: thymidylate synthase (EC 2.1.1.45). Genes: thyA (SAMN05216186_11377, A0A1G9GMP6)
  dUMP + (6R)-5,10-methylene-5,6,7,8-tetrahydrofolate = 7,8-dihydrofolate + dTMP [RHEA:12104]

Pathway: dTTP biosynthesis (pyrimidine metabolism) in Pseudomonas indica.
